Pathway: Starch and sucrose metabolism - Bacillus siamensis
KEGG pathway bsia00500
Organism: Bacillus siamensis (Prokaryotes > Bacteria > Bacilli > Bacillus)
Genes are placed on KEGG's reference pathway by orthology. The organism may not use every step.
Class: Metabolism > Carbohydrate metabolism

Reactions
- D-Glucose 1-phosphate => UDP-glucose. UTP + D-Glucose 1-phosphate <=> Diphosphate + UDP-glucose (R00289, EC 2.7.7.9). Catalysed by UTP--glucose-1-phosphate uridylyltransferase: galU (CWD84_02645), galU (CWD84_11840).
- D-Glucose 1-phosphate <=> D-Glucose 6-phosphate (R08639, EC 5.4.2.2). Catalysed by phosphoglucomutase: CWD84_16985.
- D-Glucose 1-phosphate => CDP-glucose. CTP + D-Glucose 1-phosphate <=> Diphosphate + CDP-glucose (R00956, EC 2.7.7.33). Catalysed by glucose-1-phosphate cytidylyltransferase: CWD84_18315.
- D-Glucose => D-Glucose 6-phosphate. ATP + D-Glucose <=> ADP + D-Glucose 6-phosphate (R00299, EC 2.7.1.2). Catalysed by glucokinase: CWD84_09360.
- D-Glucose 6-phosphate <=> D-Fructose 6-phosphate (R00771, EC 5.3.1.9). Catalysed by glucose-6-phosphate isomerase: CWD84_05150.
- alpha,alpha'-Trehalose 6-phosphate => D-Glucose + D-Glucose 6-phosphate. H2O + alpha,alpha'-Trehalose 6-phosphate <=> D-Glucose + D-Glucose 6-phosphate (R00837, EC 3.2.1.122). Catalysed by maltose-6'-phosphate glucosidase: CWD84_17900.
- alpha,alpha-Trehalose => alpha,alpha'-Trehalose 6-phosphate. alpha,alpha-Trehalose + Protein N(pi)-phospho-L-histidine <=> alpha,alpha'-Trehalose 6-phosphate + Protein histidine (R02780, EC 2.7.1.201). Catalysed by sugar PTS system EIIA component: CWD84_10770.
- Cellobiose => 6-Phospho-beta-D-glucosyl-(1,4)-D-glucose. Protein N(pi)-phospho-L-histidine + Cellobiose <=> Protein histidine + 6-Phospho-beta-D-glucosyl-(1,4)-D-glucose (R11172, EC 2.7.1.205). Catalysed by cellobiose PTS system EIIA component: CWD84_01245; cellobiose PTS system EIIB component: CWD84_01235; cellobiose PTS system EIIC component: celB (CWD84_01240), celB (CWD84_01345).
- 6-Phospho-beta-D-glucosyl-(1,4)-D-glucose => D-Glucose 6-phosphate + D-Glucose. 6-Phospho-beta-D-glucosyl-(1,4)-D-glucose + H2O <=> D-Glucose + D-Glucose 6-phosphate (R00839, EC 3.2.1.86). Catalysed by 6-phospho-beta-glucosidase: CWD84_01250; 6-phospho-beta-glucosidase: CWD84_00955, CWD84_11320.
- Cellulose => Cellodextrin. Cellulose + H2O <=> Cellulose + Cellodextrin (R11307, EC 3.2.1.4). Catalysed by endoglucanase: CWD84_11935.
- Cellodextrin <=> Cellobiose (R11308, EC 3.2.1.4). Catalysed by endoglucanase: CWD84_11935.
- Starch <=> Dextrin + Maltose (R02112, EC 3.2.1.1). Catalysed by alpha-amylase: CWD84_20345.
- Maltose => D-Glucose. Maltose + H2O <=> 2 D-Glucose (R00028, EC 3.2.1.20). Catalysed by alpha-glucosidase: CWD84_05190.
- Maltose => Maltose 6'-phosphate. Protein N(pi)-phospho-L-histidine + Maltose <=> Protein histidine + Maltose 6'-phosphate (R04111, EC 2.7.1.208). Catalysed by alpha-glucoside PTS system EIICB component: CWD84_17890; sugar PTS system EIIA component: CWD84_10770.
- Maltose 6'-phosphate => D-Glucose + D-Glucose 6-phosphate. H2O + Maltose 6'-phosphate <=> D-Glucose + D-Glucose 6-phosphate (R00838, EC 3.2.1.122). Catalysed by maltose-6'-phosphate glucosidase: CWD84_17900.
- Dextrin => D-Glucose. Dextrin + H2O <=> D-Glucose + Dextrin (R01791, EC 3.2.1.10). Catalysed by oligo-1,6-glucosidase: CWD84_20440.
- Maltodextrin => Maltose. Maltodextrin + H2O <=> Maltose (R11262, EC 3.2.1.1). Catalysed by alpha-amylase: CWD84_20345.
- Sucrose => D-Glucose + D-Fructose. Sucrose + H2O <=> D-Fructose + D-Glucose (R00801, EC 3.2.1.10, 3.2.1.20, 3.2.1.26). Catalysed by oligo-1,6-glucosidase: CWD84_20440; alpha-glucosidase: CWD84_05190; beta-fructofuranosidase: CWD84_01515, CWD84_03170.
- D-Fructose => D-Fructose 6-phosphate. ATP + D-Fructose <=> ADP + D-Fructose 6-phosphate (R00760, EC 2.7.1.4). Catalysed by fructokinase: CWD84_18785.
- Sucrose => Sucrose 6-phosphate. Sucrose + Protein N(pi)-phospho-L-histidine <=> Sucrose 6-phosphate + Protein histidine (R00811, EC 2.7.1.211). Catalysed by sucrose PTS system EIIBCA or EIIBC component: CWD84_01510, CWD84_20900.
- Sucrose 6-phosphate => D-Fructose + D-Glucose 6-phosphate. Sucrose 6-phosphate + H2O <=> D-Fructose + D-Glucose 6-phosphate (R03921, EC 3.2.1.26). Catalysed by beta-fructofuranosidase: CWD84_01515, CWD84_03170.
- Isomaltose => D-Glucose. Isomaltose + H2O <=> alpha-D-Glucose + D-Glucose (R01718, EC 3.2.1.10). Catalysed by oligo-1,6-glucosidase: CWD84_20440.
- Sucrose => Levan + D-Glucose. D-Glucose + Levan <=> Sucrose + Levan (R05140, EC 2.4.1.10). Catalysed by levansucrase: CWD84_00405.
- Levan <=> Levanbiose (R11311, EC 3.2.1.65). Catalysed by levanase: CWD84_00400.

Compounds on the reference map, across all species
UDP-glucose; D-Glucose; D-Fructose 6-phosphate; Sucrose; D-Glucose 6-phosphate; D-Fructose; D-Glucose 1-phosphate; Cellobiose; Maltose; Isomaltose; Starch; Dextran; GDP-glucose; ADP-glucose; CDP-glucose; beta-D-Glucose 1-phosphate; alpha,alpha'-Trehalose 6-phosphate; Amylose; Dextrin; Cellulose; beta-D-Glucoside; 1,3-beta-D-Glucan; Cyclomaltodextrin; alpha,alpha-Trehalose; alpha-D-Glucose 1,6-bisphosphate; Levanbiose; Cellodextrin; Maltodextrin; Sucrose 6'-phosphate; Maltose 6'-phosphate; (2,1-beta-D-Fructosyl)n; 6-Phospho-beta-D-glucosyl-(1,4)-D-glucose; 3-Ketosucrose; Levan; 1-alpha-D-[(1->4)-alpha-D-Glucosyl](n-1)-alpha-D-glucopyranoside; Sucrose 6-phosphate; alpha-Maltose 1-phosphate

Related pathways
- Glycolysis / Gluconeogenesis; Mycolic acid biosynthesis; Amino sugar and nucleotide sugar metabolism
